A KEGG organism pathway
Organism: Penicillium rubens (Eukaryotes > Fungi > Ascomycetes > Eurotiomycetes)
The steps and any description are KEGG's general ones. This genome's genes are matched to them by orthology.

Reactions
OPC8-CoA => trans-2-Enoyl-OPC8-CoA. OPC8-CoA + FAD <=> trans-2-Enoyl-OPC8-CoA + FADH2 (R07888, EC 1.3.3.6). Catalysed by acyl-CoA oxidase: N7525_002593, N7525_008633.
3-Oxo-OPC8-CoA => OPC6-CoA. OPC6-CoA + Acetyl-CoA <=> CoA + 3-Oxo-OPC8-CoA (R07891, EC 2.3.1.16). Catalysed by acetyl-CoA acyltransferase 1: N7525_002734, N7525_005551, N7525_006954, N7525_009982.
OPC6-CoA => trans-2-Enoyl-OPC6-CoA. OPC6-CoA + FAD <=> trans-2-Enoyl-OPC6-CoA + FADH2 (R07892, EC 1.3.3.6). Catalysed by acyl-CoA oxidase: N7525_002593, N7525_008633.
3-Oxo-OPC6-CoA => OPC4-CoA. OPC4-CoA + Acetyl-CoA <=> CoA + 3-Oxo-OPC6-CoA (R07895, EC 2.3.1.16). Catalysed by acetyl-CoA acyltransferase 1: N7525_002734, N7525_005551, N7525_006954, N7525_009982.
OPC4-CoA => trans-2-Enoyl-OPC4-CoA. OPC4-CoA + FAD <=> trans-2-Enoyl-OPC4-CoA + FADH2 (R07896, EC 1.3.3.6). Catalysed by acyl-CoA oxidase: N7525_002593, N7525_008633.
3-Oxo-OPC4-CoA => (+)-7-Isojasmonic acid CoA. (+)-7-Isojasmonic acid CoA + Acetyl-CoA <=> CoA + 3-Oxo-OPC4-CoA (R07899, EC 2.3.1.16). Catalysed by acetyl-CoA acyltransferase 1: N7525_002734, N7525_005551, N7525_006954, N7525_009982.
Phosphatidylcholine => (9Z,12Z,15Z)-Octadecatrienoic acid. Phosphatidylcholine + H2O <=> 1-Acyl-sn-glycero-3-phosphocholine + (9Z,12Z,15Z)-Octadecatrienoic acid (R07859, EC 3.1.1.4). Catalysed by TAG lipase / steryl ester hydrolase / phospholipase A2 / LPA acyltransferase: N7525_010986; cytosolic phospholipase A2: N7525_009801.

The pathway described above: alpha-Linolenic acid metabolism - Penicillium rubens
KEGG pathway pcs00592
Class: Metabolism > Lipid metabolism
